Organism: Durio zibethinus
Source: MapMan bin assignment (PLAZA 5.0)

Genes assigned to this bin (12):
Duzib041G0330, Duzib068G0736, Duzib084G1376, Duzib093G1613, Duzib116G0768, Duzib160G0501, Duzib170G0671, Duzib192G0640, Duzib205G1382, Duzib213G0353, Duzib235G1426, Duzib268G1801

MapMan bin: RNA biosynthesis > transcriptional regulation > WRKY transcription factor activity > WRKY-regulatory transcriptional co-factor (VQ)
Identifier: 15.5.22.2
Parent bin: RNA biosynthesis > transcriptional regulation > WRKY transcription factor activity
